# Ribosome - Rhizobium anhuiense bv. trifolii
KEGG pathway raw03010
Organism: Rhizobium anhuiense bv. trifolii (Prokaryotes > Bacteria > Alphaproteobacteria > Rhizobium)
Projected from a reference pathway through KEGG orthologs, so not all of it need apply to this organism.
Class: Genetic Information Processing > Translation

[Genes]
NE851_10030: 16S ribosomal RNA [K01977]
NE851_28780: 16S ribosomal RNA [K01977]
NE851_30660: 16S ribosomal RNA [K01977]
NE851_10045: 23S ribosomal RNA [K01980]
NE851_28765: 23S ribosomal RNA [K01980]
NE851_30645: 23S ribosomal RNA [K01980]
rrf (NE851_10050): 5S ribosomal RNA [K01985]
rrf (NE851_28760): 5S ribosomal RNA [K01985]
rrf (NE851_30640): 5S ribosomal RNA [K01985]
rpsA (NE851_10245): 30S ribosomal protein S1 [K02945]
rpsB (NE851_20065): 30S ribosomal protein S2 [K02967]
rpsC (NE851_18680): 30S ribosomal protein S3 [K02982]
rpsD (NE851_22070): 30S ribosomal protein S4 [K02986]
rpsE (NE851_18735): 30S ribosomal protein S5 [K02988]
rpsF (NE851_17515): 30S ribosomal protein S6 [K02990]
rpsG (NE851_18630): 30S ribosomal protein S7 [K02992]
rpsH (NE851_18720): 30S ribosomal protein S8 [K02994]
rpsI (NE851_18140): 30S ribosomal protein S9 [K02996]
rpsJ (NE851_18645): 30S ribosomal protein S10 [K02946]
rpsK (NE851_18765): 30S ribosomal protein S11 [K02948]
rpsL (NE851_18625): 30S ribosomal protein S12 [K02950]
rpsM (NE851_18760): 30S ribosomal protein S13 [K02952]
rpsN (NE851_18715): 30S ribosomal protein S14 [K02954]
rpsO (NE851_10575): 30S ribosomal protein S15 [K02956]
rpsP (NE851_08775): 30S ribosomal protein S16 [K02959]
rpsQ (NE851_18695): 30S ribosomal protein S17 [K02961]
rpsR (NE851_17510): 30S ribosomal protein S18 [K02963]
rpsS (NE851_18670): 30S ribosomal protein S19 [K02965]
rpsT (NE851_11830): 30S ribosomal protein S20 [K02968]
rpsU (NE851_06870): 30S ribosomal protein S21 [K02970]
rpsU (NE851_16080): 30S ribosomal protein S21 [K02970]
rpsU (NE851_29905): 30S ribosomal protein S21 [K02970]
rplA (NE851_18595): 50S ribosomal protein L1 [K02863]
rplB (NE851_18665): 50S ribosomal protein L2 [K02886]
rplC (NE851_18650): 50S ribosomal protein L3 [K02906]
rplD (NE851_18655): 50S ribosomal protein L4 [K02926]
rplE (NE851_18710): 50S ribosomal protein L5 [K02931]
rplF (NE851_18725): 50S ribosomal protein L6 [K02933]
rplI (NE851_17500): 50S ribosomal protein L9 [K02939]
rplJ (NE851_18600): 50S ribosomal protein L10 [K02864]
rplK (NE851_18590): 50S ribosomal protein L11 [K02867]
rplL (NE851_18605): 50S ribosomal protein L7/L12 [K02935]
rplM (NE851_18145): 50S ribosomal protein L13 [K02871]
rplN (NE851_18700): 50S ribosomal protein L14 [K02874]
rplO (NE851_18745): 50S ribosomal protein L15 [K02876]
rplP (NE851_18685): 50S ribosomal protein L16 [K02878]
rplQ (NE851_18775): 50S ribosomal protein L17 [K02879]
rplR (NE851_18730): 50S ribosomal protein L18 [K02881]
rplS (NE851_08790): 50S ribosomal protein L19 [K02884]
rplT (NE851_11325): 50S ribosomal protein L20 [K02887]
rplU (NE851_09395): 50S ribosomal protein L21 [K02888]
rplV (NE851_18675): 50S ribosomal protein L22 [K02890]
NE851_18660: 50S ribosomal protein L23 [K02892]
rplX (NE851_18705): 50S ribosomal protein L24 [K02895]
NE851_26830: 50S ribosomal protein L25/general stress protein Ctc [K02897]
rpmA (NE851_09400): 50S ribosomal protein L27 [K02899]
rpmB (NE851_31000): 50S ribosomal protein L28 [K02902]
rpmC (NE851_18690): 50S ribosomal protein L29 [K02904]
rpmD (NE851_18740): 50S ribosomal protein L30 [K02907]
rpmE (NE851_29270): 50S ribosomal protein L31 [K02909]
rpmF (NE851_09185): 50S ribosomal protein L32 [K02911]
rpmG (NE851_18440): 50S ribosomal protein L33 [K02913]
rpmH (NE851_12245): 50S ribosomal protein L34 [K02914]
rpmI (NE851_11320): 50S ribosomal protein L35 [K02916]
ykgO (NE851_29410): type B 50S ribosomal protein L36 [K02919]
